Organism: Paraburkholderia sartisoli. Proteins placed by automatic annotation (unreviewed entries).

Sub-pathway: XMP from IMP
Step 1 of 1: IMP dehydrogenase (EC 1.1.1.205). Genes: guaB (SAMN05192564_1011383, A0A1H4AZ99)
  IMP + NAD(+) + H2O = XMP + NADH + H(+) [RHEA:11708]

Pathway: XMP biosynthesis via de novo pathway (purine metabolism) in Paraburkholderia sartisoli.
